# Amino acid metabolism > biosynthesis > pyruvate family > pyruvate-derived amino acids > valine/leucine/isoleucine aminotransferase

Organism: Lotus japonicus
Source: MapMan bin assignment (PLAZA 5.0)

Genes assigned to this bin (4):
- Lj2g0023341
- Lj4g0009971
- Lj1g0025744
- Lj1g0016090

Identifier: 4.1.3.2.4
Parent bin: Amino acid metabolism > biosynthesis > pyruvate family > pyruvate-derived amino acids
